A KEGG organism pathway
Organism: Sinocyclocheilus anshuiensis (Eukaryotes > Animals > Fishes > Cypriniformes)
Projected from a reference pathway through KEGG orthologs, so not all of it need apply to this organism.

## Reaction sequence 1
1. Acetyl-[acyl-carrier protein] + Malonyl-[acyl-carrier protein] => Acetoacetyl-[acp]. Acetyl-[acyl-carrier protein] + Malonyl-[acyl-carrier protein] <=> Acetoacetyl-[acp] + CO2 + Acyl-carrier protein (R04355, EC 2.3.1.179, 2.3.1.85). Catalysed by fatty acid synthase, animal type: fasn (107684061), 107702482; 3-oxoacyl-[acyl-carrier-protein] synthase II: oxsm (107655122), 107694752.
2. Acetoacetyl-[acp] <=> (3R)-3-Hydroxybutanoyl-[acyl-carrier protein]. (3R)-3-Hydroxybutanoyl-[acyl-carrier protein] + NADP+ <=> Acetoacetyl-[acp] + NADPH + H+ (R04533, EC 2.3.1.85). Catalysed by fatty acid synthase, animal type: fasn, 107702482.
3. (3R)-3-Hydroxybutanoyl-[acyl-carrier protein] <=> But-2-enoyl-[acyl-carrier protein]. (3R)-3-Hydroxybutanoyl-[acyl-carrier protein] <=> But-2-enoyl-[acyl-carrier protein] + H2O (R04428, EC 2.3.1.85, 4.2.1.-). Catalysed by fatty acid synthase, animal type: fasn, 107702482; 3-hydroxyacyl-thioester dehydratase, animal type: 107658379.
4. But-2-enoyl-[acyl-carrier protein] <=> Butyryl-[acp]. Butyryl-[acp] + NADP+ <=> But-2-enoyl-[acyl-carrier protein] + NADPH + H+ (R04430, EC 2.3.1.85, 1.3.1.-). Catalysed by fatty acid synthase, animal type: fasn, 107702482; mitochondrial enoyl-[acyl-carrier protein] reductase / trans-2-enoyl-CoA reductase: 107653147, 107689006, mecr (107703920).
5. Butyryl-[acp] + Malonyl-[acyl-carrier protein] => 3-Oxohexanoyl-[acp]. Butyryl-[acp] + Malonyl-[acyl-carrier protein] <=> 3-Oxohexanoyl-[acp] + CO2 + Acyl-carrier protein (R04952, EC 2.3.1.179, 2.3.1.85). Catalysed by fatty acid synthase, animal type: fasn, 107702482; 3-oxoacyl-[acyl-carrier-protein] synthase II: oxsm, 107694752.
6. 3-Oxohexanoyl-[acp] <=> (3R)-3-Hydroxyhexanoyl-[acyl-carrier protein]. (3R)-3-Hydroxyhexanoyl-[acyl-carrier protein] + NADP+ <=> 3-Oxohexanoyl-[acp] + NADPH + H+ (R04953, EC 2.3.1.85). Catalysed by fatty acid synthase, animal type: fasn, 107702482.
7. (3R)-3-Hydroxyhexanoyl-[acyl-carrier protein] <=> trans-Hex-2-enoyl-[acp]. (3R)-3-Hydroxyhexanoyl-[acyl-carrier protein] <=> trans-Hex-2-enoyl-[acp] + H2O (R04954, EC 2.3.1.85, 4.2.1.-). Catalysed by fatty acid synthase, animal type: fasn, 107702482; 3-hydroxyacyl-thioester dehydratase, animal type: 107658379.
8. trans-Hex-2-enoyl-[acp] <=> Hexanoyl-[acp]. Hexanoyl-[acp] + NADP+ <=> trans-Hex-2-enoyl-[acp] + NADPH + H+ (R04956, EC 2.3.1.85, 1.3.1.-). Catalysed by fatty acid synthase, animal type: fasn, 107702482; mitochondrial enoyl-[acyl-carrier protein] reductase / trans-2-enoyl-CoA reductase: 107653147, 107689006, mecr.
9. Hexanoyl-[acp] + Malonyl-[acyl-carrier protein] => 3-Oxooctanoyl-[acp]. Hexanoyl-[acp] + Malonyl-[acyl-carrier protein] <=> 3-Oxooctanoyl-[acp] + CO2 + Acyl-carrier protein (R04957, EC 2.3.1.179, 2.3.1.85). Catalysed by fatty acid synthase, animal type: fasn, 107702482; 3-oxoacyl-[acyl-carrier-protein] synthase II: oxsm, 107694752.
10. 3-Oxooctanoyl-[acp] <=> (3R)-3-Hydroxyoctanoyl-[acyl-carrier protein]. (3R)-3-Hydroxyoctanoyl-[acyl-carrier protein] + NADP+ <=> 3-Oxooctanoyl-[acp] + NADPH + H+ (R04536, EC 2.3.1.85). Catalysed by fatty acid synthase, animal type: fasn, 107702482.
11. (3R)-3-Hydroxyoctanoyl-[acyl-carrier protein] <=> trans-Oct-2-enoyl-[acp]. (3R)-3-Hydroxyoctanoyl-[acyl-carrier protein] <=> trans-Oct-2-enoyl-[acp] + H2O (R04537, EC 2.3.1.85, 4.2.1.-). Catalysed by fatty acid synthase, animal type: fasn, 107702482; 3-hydroxyacyl-thioester dehydratase, animal type: 107658379.
12. trans-Oct-2-enoyl-[acp] <=> Octanoyl-[acp]. Octanoyl-[acp] + NADP+ <=> trans-Oct-2-enoyl-[acp] + NADPH + H+ (R04959, EC 2.3.1.85, 1.3.1.-). Catalysed by fatty acid synthase, animal type: fasn, 107702482; mitochondrial enoyl-[acyl-carrier protein] reductase / trans-2-enoyl-CoA reductase: 107653147, 107689006, mecr.
13. Octanoyl-[acp] + Malonyl-[acyl-carrier protein] => 3-Oxodecanoyl-[acp]. Octanoyl-[acp] + Malonyl-[acyl-carrier protein] <=> 3-Oxodecanoyl-[acp] + CO2 + Acyl-carrier protein (R04960, EC 2.3.1.179, 2.3.1.85). Catalysed by fatty acid synthase, animal type: fasn, 107702482; 3-oxoacyl-[acyl-carrier-protein] synthase II: oxsm, 107694752.
14. 3-Oxodecanoyl-[acp] <=> (3R)-3-Hydroxydecanoyl-[acyl-carrier protein]. (3R)-3-Hydroxydecanoyl-[acyl-carrier protein] + NADP+ <=> 3-Oxodecanoyl-[acp] + NADPH (R04534, EC 2.3.1.85). Catalysed by fatty acid synthase, animal type: fasn, 107702482.
15. (3R)-3-Hydroxydecanoyl-[acyl-carrier protein] <=> trans-Dec-2-enoyl-[acp]. (3R)-3-Hydroxydecanoyl-[acyl-carrier protein] <=> trans-Dec-2-enoyl-[acp] + H2O (R04535, EC 2.3.1.85, 4.2.1.-). Catalysed by fatty acid synthase, animal type: fasn, 107702482; 3-hydroxyacyl-thioester dehydratase, animal type: 107658379.
16. trans-Dec-2-enoyl-[acp] <=> Decanoyl-[acp]. Decanoyl-[acp] + NADP+ <=> trans-Dec-2-enoyl-[acp] + NADPH + H+ (R04962, EC 2.3.1.85, 1.3.1.-). Catalysed by fatty acid synthase, animal type: fasn, 107702482; mitochondrial enoyl-[acyl-carrier protein] reductase / trans-2-enoyl-CoA reductase: 107653147, 107689006, mecr.
17. Decanoyl-[acp] + Malonyl-[acyl-carrier protein] => 3-Oxododecanoyl-[acp]. Decanoyl-[acp] + Malonyl-[acyl-carrier protein] <=> 3-Oxododecanoyl-[acp] + CO2 + Acyl-carrier protein (R04963, EC 2.3.1.179, 2.3.1.85). Catalysed by fatty acid synthase, animal type: fasn, 107702482; 3-oxoacyl-[acyl-carrier-protein] synthase II: oxsm, 107694752.
18. 3-Oxododecanoyl-[acp] <=> (3R)-3-Hydroxydodecanoyl-[acyl-carrier protein]. (3R)-3-Hydroxydodecanoyl-[acyl-carrier protein] + NADP+ <=> 3-Oxododecanoyl-[acp] + NADPH + H+ (R04964, EC 2.3.1.85). Catalysed by fatty acid synthase, animal type: fasn, 107702482.
19. (3R)-3-Hydroxydodecanoyl-[acyl-carrier protein] <=> trans-Dodec-2-enoyl-[acp]. (3R)-3-Hydroxydodecanoyl-[acyl-carrier protein] <=> trans-Dodec-2-enoyl-[acp] + H2O (R04965, EC 2.3.1.85, 4.2.1.-). Catalysed by fatty acid synthase, animal type: fasn, 107702482; 3-hydroxyacyl-thioester dehydratase, animal type: 107658379.
20. trans-Dodec-2-enoyl-[acp] <=> Dodecanoyl-[acyl-carrier protein]. Dodecanoyl-[acyl-carrier protein] + NADP+ <=> trans-Dodec-2-enoyl-[acp] + NADPH + H+ (R04725, EC 2.3.1.85, 1.3.1.-). Catalysed by fatty acid synthase, animal type: fasn, 107702482; mitochondrial enoyl-[acyl-carrier protein] reductase / trans-2-enoyl-CoA reductase: 107653147, 107689006, mecr.
21. Dodecanoyl-[acyl-carrier protein] + Malonyl-[acyl-carrier protein] => 3-Oxotetradecanoyl-[acp]. Dodecanoyl-[acyl-carrier protein] + Malonyl-[acyl-carrier protein] <=> 3-Oxotetradecanoyl-[acp] + CO2 + Acyl-carrier protein (R04726, EC 2.3.1.179, 2.3.1.85). Catalysed by fatty acid synthase, animal type: fasn, 107702482; 3-oxoacyl-[acyl-carrier-protein] synthase II: oxsm, 107694752.
22. 3-Oxotetradecanoyl-[acp] <=> (3R)-3-Hydroxytetradecanoyl-[acyl-carrier protein]. (3R)-3-Hydroxytetradecanoyl-[acyl-carrier protein] + NADP+ <=> 3-Oxotetradecanoyl-[acp] + NADPH + H+ (R04566, EC 2.3.1.85). Catalysed by fatty acid synthase, animal type: fasn, 107702482.
23. (3R)-3-Hydroxytetradecanoyl-[acyl-carrier protein] <=> trans-Tetradec-2-enoyl-[acp]. (3R)-3-Hydroxytetradecanoyl-[acyl-carrier protein] <=> trans-Tetradec-2-enoyl-[acp] + H2O (R04568, EC 2.3.1.85, 4.2.1.-). Catalysed by fatty acid synthase, animal type: fasn, 107702482; 3-hydroxyacyl-thioester dehydratase, animal type: 107658379.
24. trans-Tetradec-2-enoyl-[acp] <=> Tetradecanoyl-[acp]. Tetradecanoyl-[acp] + NADP+ <=> trans-Tetradec-2-enoyl-[acp] + NADPH + H+ (R04967, EC 2.3.1.85, 1.3.1.-). Catalysed by fatty acid synthase, animal type: fasn, 107702482; mitochondrial enoyl-[acyl-carrier protein] reductase / trans-2-enoyl-CoA reductase: 107653147, 107689006, mecr.
25. Tetradecanoyl-[acp] + Malonyl-[acyl-carrier protein] => 3-Oxohexadecanoyl-[acp]. Tetradecanoyl-[acp] + Malonyl-[acyl-carrier protein] <=> 3-Oxohexadecanoyl-[acp] + CO2 + Acyl-carrier protein (R04968, EC 2.3.1.179, 2.3.1.85). Catalysed by fatty acid synthase, animal type: fasn, 107702482; 3-oxoacyl-[acyl-carrier-protein] synthase II: oxsm, 107694752.
26. 3-Oxohexadecanoyl-[acp] <=> (3R)-3-Hydroxypalmitoyl-[acyl-carrier protein]. (3R)-3-Hydroxypalmitoyl-[acyl-carrier protein] + NADP+ <=> 3-Oxohexadecanoyl-[acp] + NADPH + H+ (R04543, EC 2.3.1.85). Catalysed by fatty acid synthase, animal type: fasn, 107702482.
27. (3R)-3-Hydroxypalmitoyl-[acyl-carrier protein] <=> trans-Hexadec-2-enoyl-[acp]. (3R)-3-Hydroxypalmitoyl-[acyl-carrier protein] <=> trans-Hexadec-2-enoyl-[acp] + H2O (R04544, EC 2.3.1.85, 4.2.1.-). Catalysed by fatty acid synthase, animal type: fasn, 107702482; 3-hydroxyacyl-thioester dehydratase, animal type: 107658379.
28. trans-Hexadec-2-enoyl-[acp] <=> Hexadecanoyl-[acp]. Hexadecanoyl-[acp] + NADP+ <=> trans-Hexadec-2-enoyl-[acp] + NADPH + H+ (R04970, EC 2.3.1.85, 1.3.1.-). Catalysed by fatty acid synthase, animal type: fasn, 107702482; mitochondrial enoyl-[acyl-carrier protein] reductase / trans-2-enoyl-CoA reductase: 107653147, 107689006, mecr.

## Reaction sequence 2
1. Acetyl-CoA <=> Malonyl-CoA. ATP + Acetyl-CoA + HCO3- <=> ADP + Orthophosphate + Malonyl-CoA (R00742, EC 6.4.1.2). Catalysed by acetyl-CoA carboxylase / biotin carboxylase 2: 107684993; acetyl-CoA carboxylase / biotin carboxylase 1: 107691719, 107695157.
2. Malonyl-CoA => Malonyl-[acyl-carrier protein]. Malonyl-CoA + Acyl-carrier protein <=> CoA + Malonyl-[acyl-carrier protein] (R01626, EC 2.3.1.39, 2.3.1.85). Catalysed by [acyl-carrier-protein] S-malonyltransferase: 107695903; fatty acid synthase, animal type: fasn, 107702482.
3. From the substrate of step 1: Acetyl-CoA => Acetyl-[acyl-carrier protein]. Acetyl-CoA + Acyl-carrier protein <=> CoA + Acetyl-[acyl-carrier protein] (R01624, EC 2.3.1.85). Catalysed by fatty acid synthase, animal type: fasn, 107702482.
4. Acetyl-[acyl-carrier protein] + Malonyl-[acyl-carrier protein] => Acetoacetyl-[acp]. Reaction R04355 (fasn, 107702482, oxsm, 107694752), as in step 1 of reaction sequence 1.

## Further reactions
- Hexadecanoic acid => Palmitoyl-CoA. ATP + Hexadecanoic acid + CoA <=> AMP + Palmitoyl-CoA + Diphosphate (R01280, EC 6.2.1.3). Catalysed by long-chain-fatty-acid---CoA ligase: 107656816, 107657193, acsl3b (107660143), 107665192, acsl4a (107666599), acsl6 (107668460), 107670181, 107678403, 107678619, 107679387, 107680372, 107684041, 107687654, 107702334, 107702457; long-chain-fatty-acid---CoA ligase: 107659501, 107676759, 107695249, acsbg1 (107698217), 107699749, 107703272.
- Acyl-[acyl-carrier protein] + Malonyl-[acyl-carrier protein] => 3-Oxoacyl-[acyl-carrier protein]. Acyl-[acyl-carrier protein] + Malonyl-[acyl-carrier protein] <=> 3-Oxoacyl-[acyl-carrier protein] + CO2 + Acyl-carrier protein (R02768, EC 2.3.1.179). Catalysed by 3-oxoacyl-[acyl-carrier-protein] synthase II: oxsm, 107694752.
- (3R)-3-Hydroxyacyl-[acyl-carrier protein] <=> trans-2,3-Dehydroacyl-[acyl-carrier protein]. (3R)-3-Hydroxyacyl-[acyl-carrier protein] <=> trans-2,3-Dehydroacyl-[acyl-carrier protein] + H2O (R10208, EC 4.2.1.-). Catalysed by 3-hydroxyacyl-thioester dehydratase, animal type: 107658379.
- trans-2,3-Dehydroacyl-[acyl-carrier protein] <=> Acyl-[acyl-carrier protein]. Acyl-[acyl-carrier protein] + NADP+ <=> trans-2,3-Dehydroacyl-[acyl-carrier protein] + NADPH + H+ (R01404, EC 1.3.1.-). Catalysed by fatty acid synthase, animal type: fasn, 107702482; mitochondrial enoyl-[acyl-carrier protein] reductase / trans-2-enoyl-CoA reductase: 107653147, 107689006, mecr.
- Hexadecanoyl-[acp] + Malonyl-[acyl-carrier protein] => 3-Oxostearoyl-[acp]. Hexadecanoyl-[acp] + Malonyl-[acyl-carrier protein] <=> 3-Oxostearoyl-[acp] + Acyl-carrier protein + CO2 (R07762, EC 2.3.1.179). Catalysed by 3-oxoacyl-[acyl-carrier-protein] synthase II: oxsm, 107694752.
- Octanoyl-[acp] => Octanoic acid. Octanoyl-[acp] + H2O <=> Acyl-carrier protein + Octanoic acid (R08157, EC 3.1.2.21). Catalysed by medium-chain acyl-[acyl-carrier-protein] hydrolase: 107656617, olah (107693288).
- Decanoyl-[acp] => Decanoic acid. Decanoyl-[acp] + H2O <=> Acyl-carrier protein + Decanoic acid (R08158, EC 3.1.2.21). Catalysed by medium-chain acyl-[acyl-carrier-protein] hydrolase: 107656617, olah.
- Dodecanoyl-[acyl-carrier protein] => Dodecanoic acid. Dodecanoyl-[acyl-carrier protein] + H2O <=> Acyl-carrier protein + Dodecanoic acid (R04014, EC 3.1.2.21). Catalysed by medium-chain acyl-[acyl-carrier-protein] hydrolase: 107656617, olah.
- Tetradecanoyl-[acp] => Tetradecanoic acid. Tetradecanoyl-[acp] + H2O <=> Acyl-carrier protein + Tetradecanoic acid (R08159, EC 3.1.2.14). Catalysed by fatty acid synthase, animal type: fasn, 107702482.
- Hexadecanoyl-[acp] => Hexadecanoic acid. Hexadecanoyl-[acp] + H2O <=> Acyl-carrier protein + Hexadecanoic acid (R01706, EC 2.3.1.85). Catalysed by fatty acid synthase, animal type: fasn, 107702482.
- Malonyl-CoA + Acetyl-CoA => Long-chain fatty acid. Acetyl-CoA + n Malonyl-CoA + 2n NADPH + 2n H+ <=> Long-chain fatty acid + n CO2 + 2n NADP+ + (n+1) CoA + n H2O (R05188, EC 2.3.1.85). Catalysed by fatty acid synthase, animal type: fasn, 107702482.
- Long-chain fatty acid => Long-chain acyl-CoA. ATP + Long-chain fatty acid + CoA <=> AMP + Diphosphate + Long-chain acyl-CoA (R00390, EC 6.2.1.3). Catalysed by long-chain-fatty-acid---CoA ligase: 107656816, 107657193, acsl3b, 107665192, acsl4a, acsl6, 107670181, 107678403, 107678619, 107679387, 107680372, 107684041, 107687654, 107702334, 107702457; long-chain-fatty-acid---CoA ligase: 107659501, 107676759, 107695249, acsbg1, 107699749, 107703272.
- Malonate => Malonyl-CoA. ATP + Malonate + CoA <=> AMP + Diphosphate + Malonyl-CoA (R12300, EC 6.2.1.76, 6.2.1.-). Catalysed by malonyl-CoA/methylmalonyl-CoA synthetase: acsf3 (107663040).
- Long-chain acyl-[acyl-carrier protein] => Long-chain fatty acid. Long-chain acyl-[acyl-carrier protein] + H2O <=> Acyl-carrier protein + Long-chain fatty acid (R12329, EC 3.1.2.21). Catalysed by medium-chain acyl-[acyl-carrier-protein] hydrolase: 107656617, olah.

## Other genes on the map
- hsd17b8 (107694093): estradiol 17-beta-dehydrogenase 8 [K13370; EC 1.1.1.62, 1.1.1.239]
- hsd17b8 (107694751): estradiol 17-beta-dehydrogenase 8-like [K13370; EC 1.1.1.62, 1.1.1.239]

Name of this pathway: Fatty acid biosynthesis - Sinocyclocheilus anshuiensis
KEGG pathway sanh00061
Class: Metabolism > Lipid metabolism

## Modules complete in this genome
- beta-Oxidation, acyl-CoA synthesis (M00086)
- Fatty acid biosynthesis, initiation (M00082)
- Fatty acid biosynthesis, elongation (M00083)
